Coenzyme A biosynthesis in Micromonospora radicis

Class: Cofactor biosynthesis. Proteins placed by automatic annotation (unreviewed entries).

Sub-pathway: CoA from (R)-pantothenate
Step 1 of 5: pantothenate kinase (EC 2.7.1.33). Genes: coaX (D2L64_25360, A0A418MNC1)
  (R)-pantothenate + ATP = (R)-4'-phosphopantothenate + ADP + H(+) [RHEA:16373]
Step 3 of 5: phosphopantothenoylcysteine decarboxylase (EC 4.1.1.36); phosphopantothenate--cysteine ligase (CTP) (EC 6.3.2.5). Genes: coaBC (D2L64_14410, A0A418MU40)
  N-[(R)-4-phosphopantothenoyl]-L-cysteine + H(+) = (R)-4'-phosphopantetheine + CO2 [RHEA:16793]
  (R)-4'-phosphopantothenate + L-cysteine + CTP = N-[(R)-4-phosphopantothenoyl]-L-cysteine + CMP + diphosphate + H(+) [RHEA:19397]
Step 4 of 5: pantetheine-phosphate adenylyltransferase (EC 2.7.7.3). Genes: coaD (D2L64_03480, A0A418N043)
  (R)-4'-phosphopantetheine + ATP + H(+) = 3'-dephospho-CoA + diphosphate [RHEA:19801]
Step 5 of 5: dephospho-CoA kinase (EC 2.7.1.24). Genes: coaE (D2L64_18225, A0A418MSB9)
  3'-dephospho-CoA + ATP = ADP + CoA + H(+) [RHEA:18245]
